Protoheme biosynthesis in Pseudolysinimonas yzui

Class: Porphyrin-containing compound metabolism. Proteins placed by automatic annotation (unreviewed entries).

Member: coproporphyrin ferrochelatase (EC 4.99.1.9). Genes: hemH (GCM10011600_00860, A0A8J3DZJ7)
  Fe-coproporphyrin III + 2 H(+) = coproporphyrin III + Fe(2+) [RHEA:49572]
